Organism: Eragrostis curvula
Source: MapMan bin assignment (PLAZA 5.0)

Genes assigned to this bin (2):
- EJB05_42385
- EJB05_42364

MapMan bin: Chromatin organisation > DNA methylation > RNA-independent DNA methylation > BRAT1-BRP1 anti-silencing regulator complex > component BRAT1
Identifier: 12.5.2.6.1
Parent bin: Chromatin organisation > DNA methylation > RNA-independent DNA methylation > BRAT1-BRP1 anti-silencing regulator complex
